Exchange and demand reactions in Megasphaera lornae
Subsystem of 1000568.3 (emmamglass/ProbioticsAndWomensHealth), a genome-scale metabolic model of Megasphaera lornae. It holds 56 reactions.

Boundary reactions, extracellular, both ways: Pyridoxol; Adenosine; Citrulline; Nicotinamide; L-Proline; K+; Deoxycytidine; Mn2+; L-Valine; L-Tyrosine; Fe2+; L-Methionine; Tetrathionate; L-Leucine; PAN; Nitrate; Oxaloacetate; BIOT; L-Tryptophan; L-Histidine; Cl-; D-Fructose; Na+; Orotate; Trithionate; Riboflavin; Phosphate; Folate; L-Cysteine; Co2+; L-Phenylalanine; Ca2+; Thiamin; Citrate; Mg; H+; D-fructose-6-phosphate; H2O; Ubiquinol-8; Sulfite; methymenaquinol 7; Nitrite; L-Alanine; L-Arginine; L-Asparagine; L-Aspartate; L-Glutamine; L-Glutamate; Glycine; L-Isoleucine; L-Lysine; L-Serine; L-Threonine; D-Glucose; Ubiquinone-8.

Boundary reactions, cytosol, leaves the system: Biomass.